Mycolic acid biosynthesis - Escherichia albertii
KEGG pathway eal00074
Organism: Escherichia albertii (Prokaryotes > Bacteria > Enterobacteria > Escherichia)
The steps and any description are KEGG's general ones. This genome's genes are matched to them by orthology.
Only part of this genome's gene assignments is listed here.
Class: Metabolism > Lipid metabolism

Mycolic acids are alpha-alkyl, beta-hydroxy long-chain fatty acids, which are essential components of the cell walls of mycobacteria and related bacteria such as Nocardia and Rhodococcus. The structures of mycolic acids are composed of a meromycolic chain and an alpha-branch. Functional groups and carbon chain lengths vary depending on the genus, species and strain levels of bacteria. Corynebacteria also synthesize mycolic acids, called corynomycolic acids, which are shorter and less modified than mycobacterial mycolic acids. In mycobacteria, the biosynthetic pathway starts with de novo synthesis and elongation of fatty acids by FAS I and FAS II, respectively. FAS II products undergo further elongation, desaturation and modification to produce meromycolic acids, while carboxylation of very-long-chain acyl-CoA further elongated by FAS I yields carboxyacyl-CoA (alpha-branch). Mycolic beta-ketoester formed by condensation of the activated meromycolic chain and the carboxylated acyl chain, upon reduction, leads to the mature mycolate, TMM (trehalose monomycolate). Mycolyltransferase (Ag85) then catalyzes the transfer of a mycolate from TMM to the cell wall arabinogalactan and to other TMMs to form mAGP and TDM (trehalose dimycolate), respectively.

Reactions:
Malonyl-CoA + Acyl-carrier protein => Malonyl-[acyl-carrier protein]. Malonyl-CoA + Acyl-carrier protein <=> CoA + Malonyl-[acyl-carrier protein] (R01626, EC 2.3.1.39). Catalysed by [acyl-carrier-protein] S-malonyltransferase: fabD (EAKF1_ch0338c).
Apo-[acyl-carrier protein] => Acyl-carrier protein. CoA + Apo-[acyl-carrier protein] <=> Adenosine 3',5'-bisphosphate + Acyl-carrier protein (R01625, EC 2.7.8.7). Catalysed by holo-[acyl-carrier protein] synthase: acpS (EAKF1_ch3439); enterobactin synthetase component D / holo-[acyl-carrier protein] synthase: entD (EAKF1_ch0879).
